Organism: Volvox carteri
Source: VcarteriCyc enzyme list, placed on PMN pathways by enzyme name (computationally predicted pathway/genome database)

Reactions in order:
1. H+ + pyruvate + D-glyceraldehyde 3-phosphate => 1-deoxy-D-xylulose 5-phosphate + CO2 (EC 2.2.1.7)
   enzyme: 1-deoxy-D-xylulose-5-phosphate synthase, encoded by Vocar.0015s0136, Vocar.0051s0010
2. 1-deoxy-D-xylulose 5-phosphate + NADPH + H+ => 2-C-methyl-D-erythritol 4-phosphate + NADP+ (EC 1.1.1.267)
   enzyme: 1-deoxy-D-xylulose 5-phosphate reductoisomerase, encoded by Vocar.0007s0155
3. H+ + 2-C-methyl-D-erythritol 4-phosphate + CTP => 4-(cytidine 5'-diphospho)-2-C-methyl-D-erythritol + diphosphate (EC 2.7.7.60)
   enzyme: 2-C-methyl-D-erythritol 4-phosphate cytidylyltransferase, encoded by Vocar.0058s0008
4. 4-(cytidine 5'-diphospho)-2-C-methyl-D-erythritol + ATP => H+ + 2-phospho-4-(cytidine 5'-diphospho)-2-C-methyl-D-erythritol + ADP (EC 2.7.1.148)
   enzyme: 4-(cytidine 5'-diphospho)-2-C-methyl-D-erythritol kinase, encoded by Vocar.0001s1567
5. 2-phospho-4-(cytidine 5'-diphospho)-2-C-methyl-D-erythritol => 2-C-methyl-D-erythritol-2,4-cyclodiphosphate + CMP (EC 4.6.1.12)
   enzyme: 2-C-methyl-D-erythritol 2,4-cyclodiphosphate synthase, encoded by Vocar.0006s0178
6. 2-C-methyl-D-erythritol-2,4-cyclodiphosphate + 2 reduced ferredoxin [iron-sulfur] cluster + H+ => (E)-4-hydroxy-3-methylbut-2-en-1-yl diphosphate + 2 oxidized ferredoxin [iron-sulfur] cluster + H2O (EC 1.17.7.1)
   enzyme: 4-hydroxy-3-methylbut-2-en-1-yl diphosphate synthase, encoded by Vocar.0031s0090
7. (E)-4-hydroxy-3-methylbut-2-en-1-yl diphosphate + 2 reduced ferredoxin [iron-sulfur] cluster + 2 H+ => 3-methylbut-3-en-1-yl diphosphate + 2 oxidized ferredoxin [iron-sulfur] cluster + H2O (EC 1.17.7.4)
   enzyme: isopentenyl-diphosphate:NAD(P)+ oxidoreductase, encoded by Vocar.0065s0012
8. 3-methylbut-3-en-1-yl diphosphate <=> prenyl diphosphate (EC 5.3.3.2)
   enzyme: isopentenyl-diphosphate Delta-isomerase, encoded by Vocar.0042s0071, Vocar.0020s0037, Vocar.0014s0248
9. (E)-4-hydroxy-3-methylbut-2-en-1-yl diphosphate + 2 reduced ferredoxin [iron-sulfur] cluster + 2 H+ => prenyl diphosphate + 2 oxidized ferredoxin [iron-sulfur] cluster + H2O (EC 1.17.7.4)
   enzyme: dimethylallyl-diphosphate:NAD(P)+ oxidoreductase, encoded by Vocar.0065s0012
   follows step 6

Genes (11): Vocar.0015s0136, Vocar.0051s0010, Vocar.0007s0155, Vocar.0058s0008, Vocar.0001s1567, Vocar.0006s0178, Vocar.0031s0090, Vocar.0065s0012, Vocar.0042s0071, Vocar.0020s0037, Vocar.0014s0248

The pathway described above is: methylerythritol phosphate pathway II

Identifier: PWY-7560
Synonyms: nonmevalonate isopentenyl diphosphate biosynthesis; methylerythritol phosphate degradation; MEP degradation; deoxyxylulose phosphate pathway; DOXP pathway; Rohmer pathway; isopentenyl diphosphate biosynthesis -- mevalonate-independent; nonmevalonate isoprenoid pathway; MEP pathway
Pathway class: Methylerythritol Phosphate Pathways
Linked pathways: pyruvate -> Glycolysis; D-glyceraldehyde 3-phosphate -> Glycolysis; 3-methylbut-3-en-1-yl diphosphate -> geranyl diphosphate biosynthesis -> Polyprenyl Biosynthesis
Evidence in the reference record: computational

Summary (from the reference record of this pathway):
General Background The biosynthesis of isopentenyl diphosphate (IPP) can occur via two distinct routes: the mevalonate pathway I (MVA pathway) and the methylerythritol phosphate pathway I (MEP pathway, this pathway) [PMID 11078528]. In the former, IPP is synthesized from the condensation of three acetyl-CoA molecules; in the MEP pathway IPP is synthesized via the condensation of pyruvate and D-glyceraldehyde 3-phosphate. For many years, the MVA pathway was considered to be the sole source of IPP in all living organisms. However, several inconsistencies led to the discovery of the MEP pathway in bacteria and plants. In plants the MVA pathway is located in the cytosol whilst the MEP pathway is found in plastids. The MEP pathway is present in most eubacteria, unicellular green algae, the chloroplasts of phototrophic organisms and some unicellular eukaryotes related to photosynthetic phyla, such as the Plasmodium parasites [PMID 15473867]. About This Pathway Isopentenyl diphosphate (IPP) and its isomer dimethylallyl diphosphate (DMAPP) are the fundamental units in isoprenoid biosynthesis. Both are produced from D-glyceraldehyde 3-phosphate and pyruvate via this pathway. D-glyceraldehyde-3-phosphate and pyruvate are initially combined to yield 1-deoxy-D-xylulose 5-phosphate (DOXP). DOXP is then rearranged and reduced to generate the pathway's namesake compound, 2-C-methyl-D-erythritol 4-phosphate (MEP). Interestingly, two rather different enzymes, that share no sequence homology, are able to catalyze this reaction - the DXR enzymes, and the DRL (DXR-like) enzymes [PMID 20660776]. In the third reaction MEP is converted into 4-(cytidine 5'-diphospho)-2-C-methyl-D-erythritol, which is subsequently phosphorylated at the 2 position hydroxy group, yielding 2-phospho-4-(cytidine 5'-diphospho)-2-C-methyl-D-erythritol. This product is then converted into 2-C-methyl-D-erythritol-2,4-cyclodiphosphate. Subsequently, it is reduced to generate 1-hydroxy-2-methyl-2-(E)-butenyl 4-diphosphate [PMID 12198182]. This diphosphate compound is converted by a single enzyme into a 5-6:1 ratio of IPP and DMAPP in the final step. In Escherichia coli this ratio is subsequently adjusted to 3:7 by isopentenyl diphosphate isomerase. IPP and DMAPP serve as the basic building blocks of polyisoprenoid biosynthesis. The difference between this pathway variant and the bacterial variant described in methylerythritol phosphate pathway I is the conversion of 1-hydroxy-2-methyl-2-(E)-butenyl 4-diphosphate to 2-C-methyl-D-erythritol-2,4-cyclodiphosphate. In this variant, that enzyme utilizes ferredoxin as the electron donor (EC 1.17.7.1, (E)-4-hydroxy-3-methylbut-2-enyl-diphosphate synthase (ferredoxin)), while in the other variant the enzyme utilizes flavodoxin (EC-1.17.7.b). This pathway, which is not present in humans, is involved in production of phosphate-containing antigens recognized by γ-δ T lymphocytes [PMID 11675382].
